A KEGG organism pathway
Organism: Hydrogenibacillus sp. N12 (Prokaryotes > Bacteria > Bacilli > Hydrogenibacillus)
The steps and any description are KEGG's general ones. This genome's genes are matched to them by orthology.

Genes:
K2M58_08805: long-chain fatty acid--CoA ligase [K01897; EC 6.2.1.3]
icd (K2M58_10245): NADP-dependent isocitrate dehydrogenase [K00031; EC 1.1.1.42]
K2M58_07260: hydroxymethylglutaryl-CoA lyase [K01640; EC 4.1.3.4]
K2M58_11700: hydroxymethylglutaryl-CoA lyase [K01640; EC 4.1.3.4]
K2M58_02060: superoxide dismutase [K04564; EC 1.15.1.1]

This pathway is Peroxisome - Hydrogenibacillus sp. N12.
KEGG pathway hyi04146
Class: Cellular Processes > Transport and catabolism

Peroxisomes are essential organelles that play a key role in redox signalling and lipid homeostasis. They contribute to many crucial metabolic processes such as fatty acid oxidation, biosynthesis of ether lipids and free radical detoxification. The biogenesis of peroxisomes starts with the early peroxins PEX3, PEX16 and PEX19 and proceeds via several steps. The import of membrane proteins into peroxisomes needs PEX19 for recognition, targeting and insertion via docking at PEX3. Matrix proteins in the cytosol are recognized by peroxisomal targeting signals (PTS) and transported to the docking complex at the peroxisomal membrane. Peroxisomes' deficiencies lead to severe and often fatal inherited peroxisomal disorders (PD). PDs are usually classified in two groups. The first group is disorders of peroxisome biogenesis which include Zellweger syndrome, and the second group is single peroxisomal enzyme deficiencies.
